EMBL GEMs Thermodesulfobacterium hveragerdense DSM 12571: Purine and Pyrimidine Biosynthesis
Organism: Thermodesulfobacterium hveragerdense DSM 12571
20 reactions and 23 genes.
The model file names no subsystems; reactions are grouped by the subsystem or pathway that their identifiers have in BiGG, VMH, KEGG or MetaCyc, so a group may be only a fragment of its pathway.

1. Adenylosuccinate synthase (ADSS), EC 6.3.4.4
   L-Aspartate + GTP + IMP => N6-(1,2-Dicarboxyethyl)-AMP + GDP + 2 H+ + Phosphate  (cytosol)
   Genes: WP_028841517.1

2. Adenylsuccinate lyase (ADSL1r), EC 4.3.2.2
   N6-(1,2-Dicarboxyethyl)-AMP <=> AMP + Fumarate  (cytosol)
   Genes: WP_028841693.1

3. Adenylosuccinate lyase (ADSL2r), EC 4.3.2.2
   (S)-2-[5-Amino-1-(5-phospho-D-ribosyl)imidazole-4-carboxamido]succinate <=> 5-Amino-1-(5-Phospho-D-ribosyl)imidazole-4-carboxamide + Fumarate  (cytosol)
   Genes: WP_028841693.1

4. Phosphoribosylaminoimidazolecarboxamide formyltransferase (AICART), EC 2.1.2.3
   10-Formyltetrahydrofolate + 5-Amino-1-(5-Phospho-D-ribosyl)imidazole-4-carboxamide <=> 5-Formamido-1-(5-phospho-D-ribosyl)imidazole-4-carboxamide + 5,6,7,8-Tetrahydrofolate  (cytosol)
   Genes: WP_028840845.1 or WP_028841818.1

5. IMP cyclohydrolase (IMPC), EC 3.5.4.10
   H2O + IMP <=> 5-Formamido-1-(5-phospho-D-ribosyl)imidazole-4-carboxamide  (cytosol)
   Genes: WP_028840845.1 or WP_028841818.1

6. Phosphoribosylglycinamide formyltransferase (GARFT), EC 2.1.2.2
   10-Formyltetrahydrofolate + N1-(5-Phospho-D-ribosyl)glycinamide <=> N2-Formyl-N1-(5-phospho-D-ribosyl)glycinamide + H+ + 5,6,7,8-Tetrahydrofolate  (cytosol)
   Genes: WP_038041813.1

7. Phosphoribosylformylglycinamidine synthase (PRFGS), EC 6.3.5.3
   ATP + N2-Formyl-N1-(5-phospho-D-ribosyl)glycinamide + L-Glutamine + H2O => ADP + 2-(Formamido)-N1-(5-phospho-D-ribosyl)acetamidine + L-Glutamate + H+ + Phosphate  (cytosol)
   Genes: WP_028840964.1 or (WP_028840637.1 and WP_028841236.1)

8. Phosphoribosylaminoimidazole synthase (PRAIS), EC 6.3.3.1
   ATP + 2-(Formamido)-N1-(5-phospho-D-ribosyl)acetamidine => ADP + 5-amino-1-(5-phospho-D-ribosyl)imidazole + 2 H+ + Phosphate  (cytosol)
   Genes: WP_028840610.1

9. Aspartate carbamoyltransferase (ASPCT), EC 2.1.3.2
   L-Aspartate + Carbamoyl phosphate => N-Carbamoyl-L-aspartate + H+ + Phosphate  (cytosol)
   Genes: WP_028841448.1

10. Dihydroorotase (DHORTS), EC 3.5.2.3
   (S)-Dihydroorotate + H2O <=> N-Carbamoyl-L-aspartate + H+  (cytosol)
   Genes: WP_028841449.1

11. CTP synthase (glutamine) (CTPS2), EC 6.3.4.2
   ATP + L-Glutamine + H2O + UTP => ADP + CTP + L-Glutamate + 2 H+ + Phosphate  (cytosol)
   Genes: WP_028840950.1

12. Dihydroorotic acid (menaquinone-8) (DHORD5)
   (S)-Dihydroorotate + Menaquinone 8 => Menaquinol 8 + Orotate  (cytosol)
   Genes: WP_028841081.1 and WP_028841082.1

13. Orotate phosphoribosyltransferase (ORPT), EC 2.4.2.10
   Orotidine 5'-phosphate + Diphosphate <=> Orotate + 5-Phospho-alpha-D-ribose 1-diphosphate  (cytosol)
   Genes: WP_051173193.1

14. Glutamine phosphoribosyldiphosphate amidotransferase (GLUPRT), EC 2.4.2.14
   L-Glutamine + H2O + 5-Phospho-alpha-D-ribose 1-diphosphate => L-Glutamate + Diphosphate + 5-Phospho-beta-D-ribosylamine  (cytosol)
   Genes: WP_028841183.1

15. Phosphoribosylglycinamide synthase (PRAGSr), EC 6.3.4.13
   ATP + Glycine + 5-Phospho-beta-D-ribosylamine <=> ADP + N1-(5-Phospho-D-ribosyl)glycinamide + H+ + Phosphate  (cytosol)
   Genes: WP_028840537.1

16. IMP dehydrogenase (IMPD), EC 1.1.1.205
   H2O + IMP + NAD+ => H+ + NADH + Xanthosine 5'-phosphate  (cytosol)
   Genes: WP_028841188.1 or WP_028841710.1

17. GMP synthase (GMPS), EC 6.3.5.2
   ATP + Ammonium + Xanthosine 5'-phosphate => AMP + GMP + 2 H+ + Diphosphate  (cytosol)
   Genes: WP_028840628.1 or WP_051173243.1

18. GMP synthase (GMPS2), EC 6.3.5.2
   ATP + L-Glutamine + H2O + Xanthosine 5'-phosphate => AMP + L-Glutamate + GMP + 2 H+ + Diphosphate  (cytosol)
   Genes: WP_028840628.1 or WP_051173243.1

19. Orotidine-5'-phosphate decarboxylase (OMPDC), EC 4.1.1.23
   H+ + Orotidine 5'-phosphate => CO2 + UMP  (cytosol)
   Genes: WP_051132425.1

20. Phosphoribosylaminoimidazolesuccinocarboxamide synthase (PRASCSi), EC 6.3.2.6
   5-amino-1-(5-phospho-D-ribosyl)imidazole-4-carboxylate + L-Aspartate + ATP => (S)-2-[5-Amino-1-(5-phospho-D-ribosyl)imidazole-4-carboxamido]succinate + ADP + H+ + Phosphate  (cytosol)
   Genes: WP_028840722.1